Subunit: PRPF4
Organism: Homo sapiens

Predicted complexes listed under this subunit:
1. PRPF4, SART1 [hu.MAP]
2. PRPF4, RBM26 [hu.MAP2]
3. PRPF4, SART1, PRPF3 [hu.MAP]
4. PRPF4, SNU13, ZGPAT [hu.MAP3]
5. PRPF4, SART1, PRPF3, PRPF31 [hu.MAP2]
6. PRPF4, SART1, PRPF3, SART3, PRPF31 [hu.MAP]
7. PRPF4, PRPF3, CENATAC, TUT1, TFIP11 [hu.MAP]
8. PRPF4, UTP20, SNU13, CENATAC, GPHN [hu.MAP2]
9. PRPF4, PRPF3, SNU13, SART3, RBM26, TUT1 [hu.MAP2]
10. LSM1, PRPF4, PRPF3, PPIH, NSD2, PATL1, MPHOSPH6, PHF20 [Havugimana2012]
11. PRPF4, SART1, PRPF3, PRPF6, CD2BP2, USP39, PRPF31, DDX23, TFIP11 [hu.MAP]
12. PRPF4, SART1, PRPF3, PQBP1, PRPF6, USP39, PRPF31, SNRNP40, DDX23, WBP11 [hu.MAP]
13. PFDN6, PRPF4, PFDN1, VBP1, TUBA3E, PFDN5, MAP3K3, PFDN4, PFDN2 [Compleat, NetworkBlast]
14. PFDN6, PRPF4, PFDN1, VBP1, TUBA3E, PFDN5, MAP3K3, PFDN4, WRAP73, PFDN2 [Compleat, NetworkBlast]
15. PFDN6, PRPF4, PFDN1, TUBB, VBP1, TUBA4A, TUBA3E, RBM23, PFDN5, MAP3K3, PFDN4, PFDN2 [Compleat, NetworkBlast]